Organism: Quercus lobata
Source: MapMan bin assignment (PLAZA 5.0)

Adenine phosphoribosyltransferase (3):
APT3 APT5 QL12p037853

Hypoxanthine/guanine phosphoribosyltransferase (2):
LOC115975496 QL02p036540

Adenosine kinase (2):
LOC115954038 LOC115956075

MapMan bin: Nucleotide metabolism > purines > salvage pathway
Identifier: 6.1.3
Parent bin: Nucleotide metabolism > purines
Child terms with annotated genes: Nucleotide metabolism > purines > salvage pathway > adenine phosphoribosyltransferase (3); Nucleotide metabolism > purines > salvage pathway > hypoxanthine/guanine phosphoribosyltransferase (2); Nucleotide metabolism > purines > salvage pathway > adenosine kinase (2)
